Glycerophospholipid metabolism - Scardovia inopinata
KEGG pathway sij00564
Organism: Scardovia inopinata (Prokaryotes > Bacteria > Actinomycetota > Scardovia)
The steps and any description are KEGG's general ones. This genome's genes are matched to them by orthology.
Class: Metabolism > Lipid metabolism

Reactions:
  Phosphatidate => CDP-diacylglycerol. CTP + Phosphatidate <=> Diphosphate + CDP-diacylglycerol (R01799, EC 2.7.7.41). Catalysed by phosphatidate cytidylyltransferase: SCIP_0713.
  1,2-Diacyl-sn-glycerol => Phosphatidate. ATP + 1,2-Diacyl-sn-glycerol <=> ADP + Phosphatidate (R02240, EC 2.7.1.107). Catalysed by diacylglycerol kinase (ATP): SCIP_0359.
  sn-Glycerol 3-phosphate <=> Glycerone phosphate. sn-Glycerol 3-phosphate + NAD+ <=> Glycerone phosphate + NADH + H+ (R00842, EC 1.1.1.94). Catalysed by glycerol-3-phosphate dehydrogenase (NAD(P)+): SCIP_1140.
  1-Acyl-sn-glycerol 3-phosphate => Phosphatidate. Phosphatidate + CoA <=> 1-Acyl-sn-glycerol 3-phosphate + Acyl-CoA (R02241, EC 2.3.1.51). Catalysed by 1-acyl-sn-glycerol-3-phosphate acyltransferase: SCIP_0763.
  sn-Glycerol 3-phosphate <=> Glycerone phosphate. sn-Glycerol 3-phosphate + NADP+ <=> Glycerone phosphate + NADPH + H+ (R00844, EC 1.1.1.94). Catalysed by glycerol-3-phosphate dehydrogenase (NAD(P)+): SCIP_1140.
  CDP-diacylglycerol => Phosphatidylglycerophosphate. CDP-diacylglycerol + sn-Glycerol 3-phosphate <=> CMP + Phosphatidylglycerophosphate (R01801, EC 2.7.8.5). Catalysed by CDP-diacylglycerol---glycerol-3-phosphate 3-phosphatidyltransferase: SCIP_0777.
  CDP-diacylglycerol + Phosphatidylglycerol => Cardiolipin. Phosphatidylglycerol + CDP-diacylglycerol <=> Cardiolipin + CMP (R02030, EC 2.7.8.41). Catalysed by cardiolipin synthase (CMP-forming): SCIP_0709.

Other genes on the map:
  SCIP_1389: conserved hypothetical protein [K01048; EC 3.1.1.5]
